Pathway: Thiamine metabolism - Frondihabitans sp. PAMC 28766
KEGG pathway frp00730
Organism: Frondihabitans sp. PAMC 28766 (Prokaryotes > Bacteria > Actinomycetota > Frondihabitans)
The steps and any description are KEGG's general ones. This genome's genes are matched to them by orthology.
Class: Metabolism > Metabolism of cofactors and vitamins

Reactions
Thiamin monophosphate => Thiamine. Thiamin monophosphate + H2O <=> Thiamine + Orthophosphate (R02135, EC 3.1.3.100). Catalysed by ribosome biogenesis GTPase / thiamine phosphate phosphatase: AX769_15175.
Thiamin diphosphate => Thiamin monophosphate. Thiamin diphosphate + H2O <=> Thiamin monophosphate + Orthophosphate (R00615, EC 3.6.1.-). Catalysed by ribosome biogenesis GTPase / thiamine phosphate phosphatase: AX769_15175.
Thiamin diphosphate => Thiamin triphosphate. Thiamin diphosphate + ADP <=> Thiamin triphosphate + AMP (R11319, EC 2.7.4.3). Catalysed by adenylate kinase: AX769_06120.
[Enzyme]-cysteine + L-Cysteine => [Enzyme]-S-sulfanylcysteine. [Enzyme]-cysteine + L-Cysteine <=> [Enzyme]-S-sulfanylcysteine + L-Alanine (R07460, EC 2.8.1.7). Catalysed by cysteine desulfurase: AX769_15235, AX769_20130.
